Lipid metabolism > lipid trafficking > fatty acid export protein (FAX)
Capsicum annuum, MapMan bin assignment (PLAZA 5.0)

Identifier: 5.8.3
Parent bin: Lipid metabolism > lipid trafficking

Genes assigned to this bin (5):
CAN.G1237.9, CAN.G1781.4, CAN.G337.120, CAN.G641.30, CAN.G120.2
